# Rpl32l3
Organism: Rattus norvegicus (translated from human by orthology)
Identifier: D4A412

Regulation collected from pathway and interaction resources:
- A6HJQ8 acts on Rpl32l3 [PhosphoPoint, SPIKE; PMID 14743216]
- Myc (Myc proto-oncogene protein) induces transcription of Rpl32l3 [ENCODE-proximal, RegNetwork, TFactS, TRED, DoRothEA confidence A; PMID 11085504, 11983916]
- Etv4 induces transcription of Rpl32l3 [ExTRI, NTNU.Curated; PMID 1321041]
- Foxp3 regulates transcription of Rpl32l3 [HTRIdb; PMID 20554955]